One subsystem of Gut microbiome atlas model msp_2066, a genome-scale metabolic model of unclassified Megasphaera (metagenomic species pangenome msp_2066): 4 reactions.
The model file names no subsystems; reactions are grouped by the subsystem or pathway that their identifiers have in BiGG, VMH, KEGG or MetaCyc, so a group may be only a fragment of its pathway.

1. Acetoacetyl-CoA:acetate CoA-transferase, EC 2.8.3.8
   Acetate + Acetoacetyl-CoA <=> Acetyl-CoA + Acetoacetate  (cytosol)

2. Acetyl-CoA:propanoate CoA-transferase, EC 2.8.3.1
   Propionate + Lactoyl-CoA <=> Propionyl-CoA + L-Lactate  (cytosol)

3. acetyl-CoA:phosphate acetyltransferase, EC 2.3.1.8
   Phosphate + H+ + Propionyl-CoA <=> CoA + Propionyl phosphate  (cytosol)

4. Propane-1,3-diol:NAD+ 1-oxidoreductase, EC 1.1.1.202
   NADH + H+ + Propanal => NAD + Optal  (cytosol)

Subsystem: Propanoate metabolism